Organism: Bifidobacterium mellis. Proteins placed by automatic annotation (unreviewed entries).

Member: D-alanine--D-alanine ligase (EC 6.3.2.4). Genes: ddl (JF70_16230, A0A0F4KWV7), ddl (JF70_02780, A0A0F4L1V4)
  2 D-alanine + ATP = D-alanyl-D-alanine + ADP + phosphate + H(+) [RHEA:11224]
Member: UDP-N-acetylmuramate dehydrogenase (EC 1.3.1.98). Genes: murB (JF70_13130, A0A0F4KW64)
  UDP-N-acetyl-alpha-D-muramate + NADP(+) = UDP-N-acetyl-3-O-(1-carboxyvinyl)-alpha-D-glucosamine + NADPH + H(+) [RHEA:12248]
Member: glutamate racemase (EC 5.1.1.3). Genes: murI (JF70_04640, A0A0F4L235)
  L-glutamate = D-glutamate [RHEA:12813]
Member: UDP-N-acetylmuramoyl-L-alanine--D-glutamate ligase (EC 6.3.2.9). Genes: murD (JF70_05200, A0A0F4KYL2)
  UDP-N-acetyl-alpha-D-muramoyl-L-alanine + D-glutamate + ATP = UDP-N-acetyl-alpha-D-muramoyl-L-alanyl-D-glutamate + ADP + phosphate + H(+) [RHEA:16429]
Member: UDP-N-acetylglucosamine 1-carboxyvinyltransferase (EC 2.5.1.7). Genes: murA (JF70_02750, A0A0F4L3M3)
  phosphoenolpyruvate + UDP-N-acetyl-alpha-D-glucosamine = UDP-N-acetyl-3-O-(1-carboxyvinyl)-alpha-D-glucosamine + phosphate [RHEA:18681]
Member: UDP-N-acetylmuramate--L-alanine ligase (EC 6.3.2.8). Genes: murC (JF70_05230, A0A0F4KZ54)
  UDP-N-acetyl-alpha-D-muramate + L-alanine + ATP = UDP-N-acetyl-alpha-D-muramoyl-L-alanine + ADP + phosphate + H(+) [RHEA:23372]
Member: UDP-N-acetylmuramoyl-tripeptide--D-alanyl-D-alanine ligase (EC 6.3.2.10). Genes: murF (JF70_05180, A0A0F4KZ53)
  D-alanyl-D-alanine + UDP-N-acetyl-alpha-D-muramoyl-L-alanyl-gamma-D-glutamyl-meso-2,6-diaminopimelate + ATP = UDP-N-acetyl-alpha-D-muramoyl-L-alanyl-gamma-D-glutamyl-meso-2,6-diaminopimeloyl-D-alanyl-D-alanine + ADP + phosphate + H(+) [RHEA:28374]
Member: phospho-N-acetylmuramoyl-pentapeptide-transferase (EC 2.7.8.13). Genes: mraY (JF70_05190, A0A0F4L283)
  UDP-N-acetyl-alpha-D-muramoyl-L-alanyl-gamma-D-glutamyl-meso-2,6-diaminopimeloyl-D-alanyl-D-alanine + di-trans,octa-cis-undecaprenyl phosphate = di-trans,octa-cis-undecaprenyl diphospho-N-acetyl-alpha-D-muramoyl-L-alanyl-D-glutamyl-meso-2,6-diaminopimeloyl-D-alanyl-D-alanine + UMP [RHEA:28386]
Member: undecaprenyldiphospho-muramoylpentapeptide beta-N-acetylglucosaminyltransferase (EC 2.4.1.227). Genes: murG (JF70_05220, A0A0F4L0I1)
  di-trans,octa-cis-undecaprenyl diphospho-N-acetyl-alpha-D-muramoyl-L-alanyl-D-glutamyl-meso-2,6-diaminopimeloyl-D-alanyl-D-alanine + UDP-N-acetyl-alpha-D-glucosamine = di-trans,octa-cis-undecaprenyl diphospho-[N-acetyl-alpha-D-glucosaminyl-(1->4)]-N-acetyl-alpha-D-muramoyl-L-alanyl-D-glutamyl-meso-2,6-diaminopimeloyl-D-alanyl-D-alanine + UDP + H(+) [RHEA:31227]
Member: lipid II isoglutaminyl synthase (glutamine-hydrolyzing) (EC 6.3.5.13); glutaminase (EC 3.5.1.2). Genes: gatD (JF70_15130, A0A0F4KZN6)
  beta-D-GlcNAc-(1->4)-Mur2Ac(oyl-L-Ala-gamma-D-Glu-L-Lys-D-Ala-D-Ala)-di-trans,octa-cis-undecaprenyl diphosphate + L-glutamine + ATP + H2O = beta-D-GlcNAc-(1->4)-Mur2Ac(oyl-L-Ala-D-isoglutaminyl-L-Lys-D-Ala-D-Ala)-di-trans,octa-cis-undecaprenyl diphosphate + L-glutamate + ADP + phosphate + H(+) [RHEA:57928]
  L-glutamine + H2O = L-glutamate + NH4(+) [RHEA:15889]
Member: lipid II isoglutaminyl synthase (glutamine-hydrolyzing) (EC 6.3.5.13). Genes: murT (JF70_15140, A0A0F4KVX3)
  beta-D-GlcNAc-(1->4)-Mur2Ac(oyl-L-Ala-gamma-D-Glu-L-Lys-D-Ala-D-Ala)-di-trans,octa-cis-undecaprenyl diphosphate + L-glutamine + ATP + H2O = beta-D-GlcNAc-(1->4)-Mur2Ac(oyl-L-Ala-D-isoglutaminyl-L-Lys-D-Ala-D-Ala)-di-trans,octa-cis-undecaprenyl diphosphate + L-glutamate + ADP + phosphate + H(+) [RHEA:57928]
  beta-D-GlcNAc-(1->4)-Mur2Ac(oyl-L-Ala-gamma-D-Glu-L-Lys-D-Ala-D-Ala)-di-trans,octa-cis-undecaprenyl diphosphate + ATP = beta-D-GlcNAc-(1->4)-Mur2Ac(oyl-L-Ala-gamma-D-O-P-Glu-L-Lys-D-Ala-D-Ala)-di-trans,octa-cis-undecaprenyl diphosphate + ADP [RHEA:59488]
  beta-D-GlcNAc-(1->4)-Mur2Ac(oyl-L-Ala-gamma-D-O-P-Glu-L-Lys-D-Ala-D-Ala)-di-trans,octa-cis-undecaprenyl diphosphate + NH4(+) = beta-D-GlcNAc-(1->4)-Mur2Ac(oyl-L-Ala-D-isoglutaminyl-L-Lys-D-Ala-D-Ala)-di-trans,octa-cis-undecaprenyl diphosphate + phosphate + H(+) [RHEA:57932]
Other members. Genes: JF70_09610 (A0A0F4KY86), JF70_03650 (A0A0F4L224)

Pathway: peptidoglycan biosynthesis (cell wall biogenesis) in Bifidobacterium mellis.
